NADH dehydrogenase in Candidatus Rickettsiella viridis Ap-RA04

Genome GCF_003966755.1 (Gammaproteobacteria); 14 of 15 orthologous groups present.

- NuoB, NADH:ubiquinone oxidoreductase 20 kD subunit (chain B) or related Fe-S oxidoreductase (COG0377; EC 7.1.1.2): DMP02_RS04020 (WP_197720806.1, 158 aa)
- NuoD, NADH:ubiquinone oxidoreductase 49 kD subunit (chain D) (COG0649; EC 7.1.1.2): DMP02_RS04010 (WP_126322788.1, 417 aa)
- NuoK, NADH:ubiquinone oxidoreductase subunit 11 or 4L (chain K) (COG0713; EC 7.1.1.2): DMP02_RS03975 (WP_126322782.1, 101 aa)
- NuoA, NADH:ubiquinone oxidoreductase subunit 3 (chain A) (COG0838; EC 7.1.1.2): DMP02_RS04025 (WP_126322791.1, 118 aa)
- NuoJ, NADH:ubiquinone oxidoreductase subunit 6 (chain J) (COG0839; EC 7.1.1.2): DMP02_RS03980 (WP_232019615.1, 199 aa)
- NuoC, NADH:ubiquinone oxidoreductase 27 kD subunit (chain C) (COG0852; EC 7.1.1.2): DMP02_RS04015 (WP_126322789.1, 229 aa)
- NuoH, NADH:ubiquinone oxidoreductase subunit 1 (chain H) (COG1005; EC 7.1.1.2): DMP02_RS03990 (WP_126322784.1, 342 aa)
- NuoN, NADH:ubiquinone oxidoreductase subunit 2 (chain N) (COG1007; EC 7.1.1.2): DMP02_RS03960 (WP_232019614.1, 489 aa)
- NuoM, NADH:ubiquinone oxidoreductase subunit 4 (chain M) (COG1008; EC 7.1.1.2): DMP02_RS03965 (WP_126322780.1, 517 aa)
- NuoL, Membrane H+-translocase/NADH:ubiquinone oxidoreductase subunit 5 (chain L)/Multisubunit Na+/H+ antiporter, MnhA subunit (COG1009; EC 7.1.1.2): DMP02_RS03970 (WP_126322781.1, 646 aa)
- NuoG, NADH dehydrogenase/NADH:ubiquinone oxidoreductase 75 kD subunit (chain G) (COG1034; EC 7.1.1.2): DMP02_RS03995 (WP_126322785.1, 806 aa)
- NuoI, Formate hydrogenlyase subunit 6/NADH:ubiquinone oxidoreductase 23 kD subunit (chain I) (COG1143; EC 7.1.1.2): DMP02_RS03585 (WP_126322706.1, 83 aa), DMP02_RS03985 (WP_197720791.1, 165 aa)
- NuoF, NADH:ubiquinone oxidoreductase, NADH-binding 51 kD subunit (chain F) (COG1894; EC 7.1.1.2): DMP02_RS04000 (WP_232019616.1, 432 aa)
- NuoE, NADH:ubiquinone oxidoreductase 24 kD subunit (chain E) (COG1905; EC 7.1.1.2): DMP02_RS04005 (WP_126322787.1, 179 aa)
Not found in this genome: NDUFA12 (COG3761)
